Organism: Candidatus Methylospira mobilis. Proteins placed by automatic annotation (unreviewed entries).

Sub-pathway: dimethylallyl diphosphate from (2E)-4-hydroxy-3-methylbutenyl diphosphate
Step 1 of 1: 4-hydroxy-3-methylbut-2-enyl diphosphate reductase (EC 1.17.7.4). Genes: ispH (F6R98_06310, A0A5Q0BEI7)
  isopentenyl diphosphate + 2 oxidized [2Fe-2S]-[ferredoxin] + H2O = (2E)-4-hydroxy-3-methylbut-2-enyl diphosphate + 2 reduced [2Fe-2S]-[ferredoxin] + 2 H(+) [RHEA:24488]
  dimethylallyl diphosphate + 2 oxidized [2Fe-2S]-[ferredoxin] + H2O = (2E)-4-hydroxy-3-methylbut-2-enyl diphosphate + 2 reduced [2Fe-2S]-[ferredoxin] + 2 H(+) [RHEA:24825]

Pathway: dimethylallyl diphosphate biosynthesis (isoprenoid biosynthesis) in Candidatus Methylospira mobilis.
